L-isoleucine biosynthesis in Bergeriella denitrificans

Class: Amino-acid biosynthesis. Proteins placed by automatic annotation (unreviewed entries).

Sub-pathway: 2-oxobutanoate from L-threonine
Step 1 of 1: threonine ammonia-lyase (EC 4.3.1.19). Genes: ilvA (NCTC10295_00983, A0A378UIC0)
  L-threonine = 2-oxobutanoate + NH4(+) [RHEA:22108]

Sub-pathway: L-isoleucine from 2-oxobutanoate
Step 1 of 4: acetolactate synthase (EC 2.2.1.6). Genes: ilvH (NCTC10295_01654, A0A378UHQ8), ilvI (NCTC10295_01653, A0A378UHT9)
  2 pyruvate + H(+) = (2S)-2-acetolactate + CO2 [RHEA:25249]
Step 2 of 4: ketol-acid reductoisomerase (NADP(+)) (EC 1.1.1.86); ketol-acid reductoisomerase [NAD(P)(+)] (EC 1.1.1.383). Genes: ilvC (NCTC10295_01655, A0A378UHS5)
  (2R)-2,3-dihydroxy-3-methylbutanoate + NADP(+) = (2S)-2-acetolactate + NADPH + H(+) [RHEA:22068]
  (2R,3R)-2,3-dihydroxy-3-methylpentanoate + NADP(+) = (S)-2-ethyl-2-hydroxy-3-oxobutanoate + NADPH + H(+) [RHEA:13493]
Step 3 of 4: dihydroxy-acid dehydratase (EC 4.2.1.9). Genes: ilvD_2 (NCTC10295_01249, A0A378UGP1)
  (2R,3R)-2,3-dihydroxy-3-methylpentanoate = (S)-3-methyl-2-oxopentanoate + H2O [RHEA:27694]
  (2R)-2,3-dihydroxy-3-methylbutanoate = 3-methyl-2-oxobutanoate + H2O [RHEA:24809]
Step 4 of 4: branched-chain-amino-acid transaminase (EC 2.6.1.42). Genes: ilvE (NCTC10295_00614, A0A378UFA1)
  L-valine + 2-oxoglutarate = 3-methyl-2-oxobutanoate + L-glutamate [RHEA:24813]
  L-isoleucine + 2-oxoglutarate = (S)-3-methyl-2-oxopentanoate + L-glutamate [RHEA:24801]
  L-leucine + 2-oxoglutarate = 4-methyl-2-oxopentanoate + L-glutamate [RHEA:18321]
